L-tryptophan biosynthesis in Pedobacter rhizosphaerae

Class: Amino-acid biosynthesis. Proteins placed by automatic annotation (unreviewed entries).

Sub-pathway: L-tryptophan from chorismate
Step 2 of 5: anthranilate phosphoribosyltransferase (EC 2.4.2.18). Genes: trpD (SAMN04488023_1695, A0A1H9WCC4)
  N-(5-phospho-beta-D-ribosyl)anthranilate + diphosphate = 5-phospho-alpha-D-ribose 1-diphosphate + anthranilate [RHEA:11768]
Step 3 of 5: phosphoribosylanthranilate isomerase (EC 5.3.1.24). Genes: trpF (SAMN04488023_1694, A0A1H9WBU2)
  N-(5-phospho-beta-D-ribosyl)anthranilate = 1-(2-carboxyphenylamino)-1-deoxy-D-ribulose 5-phosphate [RHEA:21540]
Step 4 of 5: indole-3-glycerol-phosphate synthase (EC 4.1.1.48). Genes: trpC (SAMN04488023_1566, A0A1H9W1P7)
  1-(2-carboxyphenylamino)-1-deoxy-D-ribulose 5-phosphate + H(+) = (1S,2R)-1-C-(indol-3-yl)glycerol 3-phosphate + CO2 + H2O [RHEA:23476]
Step 5 of 5: tryptophan synthase (EC 4.2.1.20). Genes: trpA (SAMN04488023_1692, A0A1H9WBG3), trpB (SAMN04488023_1693, A0A1H9WCU3)
  (1S,2R)-1-C-(indol-3-yl)glycerol 3-phosphate + L-serine = D-glyceraldehyde 3-phosphate + L-tryptophan + H2O [RHEA:10532]
